Clusters of the STRING functional association network
Organism: Gossypium raimondii

Sulfotransferase domain, and SOUL haem-binding protein: A0A0D2RNU1, A0A0D2SJT2, A0A0D2SR96, A0A0D2STD9, A0A0D2T167, A0A0D2TXF1
SOUL heme-binding protein, and GTPase GIMA/IAN/Toc: A0A0D2NHY7, A0A0D2Q0G5, A0A0D2RD07, A0A0D2RSH5, A0A0D2SJ61, A0A0D2TMF4, A0A0D2V0C8, A0A0D2W5Q1
Mixed, incl. Magnesium transporter MRS2-like, and START domain: A0A0D2NR24, A0A0D2Q798, A0A0D2QDB1, A0A0D2QJX4, A0A0D2QM82, A0A0D2QPU1, A0A0D2RQQ5, A0A0D2RS41, A0A0D2RZQ7, A0A0D2SNM0, A0A0D2T7W0, A0A0D2TIS3, A0A0D2TZJ8, A0A0D2U826, A0A0D2UA97, A0A0D2UBU4, A0A0D2URL0
Mixed, incl. Magnesium transporter MRS2-like, and START domain: A0A0D2Q798, A0A0D2QM82, A0A0D2RQQ5, A0A0D2RS41, A0A0D2RZQ7, A0A0D2SNM0, A0A0D2T7W0, A0A0D2TIS3, A0A0D2U826, A0A0D2UA97, A0A0D2UBU4, A0A0D2URL0
Mixed, incl. Protein SENSITIVE TO PROTON RHIZOTOXICITY 1/2, and Peptide hormone binding: A0A0D2QM82, A0A0D2RS41, A0A0D2TIS3, A0A0D2U826, A0A0D2UA97, A0A0D2URL0
Mixed, incl. U1-like zinc finger, and Programmed cell death protein 4: A0A0D2LXH4, A0A0D2N6T5, A0A0D2NH59, A0A0D2NTC0, A0A0D2P0E3, A0A0D2PGV0, A0A0D2PV41, A0A0D2Q6H1, A0A0D2Q9W6, A0A0D2QIU4, A0A0D2QPY3, A0A0D2QZ76, A0A0D2SCF6, A0A0D2SR73, A0A0D2T3K1, A0A0D2T905, A0A0D2TFJ0, A0A0D2TGH1, A0A0D2U2Z1, A0A0D2UK18, A0A0D2ULN1, A0A0D2USW6, A0A0D2UWI9, A0A0D2V0S5
Mixed, incl. U1-like zinc finger, and Zinc finger protein MBS1/2-like: A0A0D2LXH4, A0A0D2NH59, A0A0D2PGV0, A0A0D2Q9W6, A0A0D2QPY3, A0A0D2QZ76, A0A0D2SR73, A0A0D2T3K1, A0A0D2TFJ0, A0A0D2TGH1, A0A0D2U2Z1, A0A0D2UWI9, A0A0D2V0S5
Mixed, incl. U1-like zinc finger, and Zinc finger protein MBS1/2-like: A0A0D2LXH4, A0A0D2NH59, A0A0D2QPY3, A0A0D2QZ76, A0A0D2T3K1, A0A0D2TFJ0
GATA transcription factor 26/27, and Zinc finger binding to DNA consensus sequence [AT]GATA[AG]: A0A0D2PGV0, A0A0D2Q9W6, A0A0D2TGH1, A0A0D2U2Z1, A0A0D2UWI9
Mixed, incl. Programmed cell death protein 4, and Apoptosis inhibitory 5: A0A0D2N6T5, A0A0D2NTC0, A0A0D2P0E3, A0A0D2PV41, A0A0D2Q6H1, A0A0D2QIU4, A0A0D2SCF6, A0A0D2T905, A0A0D2UK18, A0A0D2ULN1, A0A0D2USW6
Programmed cell death protein 4, and Patellin: A0A0D2NTC0, A0A0D2P0E3, A0A0D2PV41, A0A0D2QIU4, A0A0D2SCF6, A0A0D2USW6
Apoptosis inhibitory 5, and Purine 5-nucleotidase: A0A0D2N6T5, A0A0D2Q6H1, A0A0D2T905, A0A0D2UK18, A0A0D2ULN1
Abscission: A0A0D2QPX9, A0A0D2QRC5, A0A0D2RIT9, A0A0D2T6U8, A0A0D2THG5
Mixed, incl. Recycling endosome membrane, and SAM dependent carboxyl methyltransferase: A0A0D2MR17, A0A0D2NNP7, A0A0D2P3I8, A0A0D2P6N2, A0A0D2P6W1, A0A0D2PC78, A0A0D2PG07, A0A0D2Q2R3, A0A0D2Q6L9, A0A0D2Q8Q9, A0A0D2QJB0, A0A0D2QNC3, A0A0D2QT93, A0A0D2QUM8, A0A0D2QYC7, A0A0D2R0C9, A0A0D2RH78, A0A0D2RJ56, A0A0D2RSW5, A0A0D2RUG0, A0A0D2RY21, A0A0D2S2C6, A0A0D2S6F6, A0A0D2S9K8, A0A0D2SBP4, A0A0D2SH70, A0A0D2SN30, A0A0D2STR1, A0A0D2TBB4, A0A0D2TCG7, A0A0D2TMY1, A0A0D2TRE7, A0A0D2U3L2, A0A0D2U3X0, A0A0D2UCU8, A0A0D2UF46, A0A0D2UJV6, A0A0D2UM15, A0A0D2UMT5, A0A0D2UWB0, A0A0D2V4V2, A0A0D2V767, A0A0D2V8V1, A0A0D2VBZ0, A0A0D2VI97, A0A0D2VUN5
Mixed, incl. SCAMP family, and Mitochondrial carrier protein Mtm1-like: A0A0D2MR17, A0A0D2NNP7, A0A0D2P6N2, A0A0D2P6W1, A0A0D2PC78, A0A0D2PG07, A0A0D2Q2R3, A0A0D2Q6L9, A0A0D2QNC3, A0A0D2QT93, A0A0D2QUM8, A0A0D2QYC7, A0A0D2RH78, A0A0D2RJ56, A0A0D2RUG0, A0A0D2RY21, A0A0D2S2C6, A0A0D2S6F6, A0A0D2S9K8, A0A0D2SBP4, A0A0D2SH70, A0A0D2SN30, A0A0D2STR1, A0A0D2TCG7, A0A0D2TRE7, A0A0D2UCU8, A0A0D2UF46, A0A0D2UJV6, A0A0D2UM15, A0A0D2UMT5, A0A0D2V767, A0A0D2V8V1, A0A0D2VBZ0, A0A0D2VUN5
Mixed, incl. Mitochondrial carrier protein Mtm1-like, and Inositol hexakisphosphate: A0A0D2MR17, A0A0D2P6N2, A0A0D2P6W1, A0A0D2PC78, A0A0D2PG07, A0A0D2Q2R3, A0A0D2QNC3, A0A0D2RH78, A0A0D2RJ56, A0A0D2RUG0, A0A0D2S9K8, A0A0D2SBP4, A0A0D2SH70, A0A0D2SN30, A0A0D2TCG7, A0A0D2V767, A0A0D2V8V1
Inositol hexakisphosphate, and Synthesis of PG: A0A0D2MR17, A0A0D2P6N2, A0A0D2PC78, A0A0D2RH78, A0A0D2RUG0, A0A0D2S9K8, A0A0D2SBP4, A0A0D2TCG7, A0A0D2V767, A0A0D2V8V1
Inositol hexakisphosphate, and Synthesis of PG: A0A0D2MR17, A0A0D2P6N2, A0A0D2SBP4, A0A0D2TCG7, A0A0D2V767
Mitochondrial carrier protein Mtm1-like, and PITH domain: A0A0D2P6W1, A0A0D2PG07, A0A0D2Q2R3, A0A0D2QNC3, A0A0D2SH70
Mixed, incl. SCAMP family, and BZW1/2, W2 domain: A0A0D2NNP7, A0A0D2Q6L9, A0A0D2QT93, A0A0D2QUM8, A0A0D2QYC7, A0A0D2RY21, A0A0D2S6F6, A0A0D2STR1, A0A0D2TRE7, A0A0D2UCU8, A0A0D2UF46, A0A0D2UJV6, A0A0D2UM15, A0A0D2UMT5, A0A0D2VBZ0, A0A0D2VUN5
Mixed, incl. BZW1/2, W2 domain, and SCAMP family: A0A0D2Q6L9, A0A0D2QT93, A0A0D2QUM8, A0A0D2S6F6, A0A0D2STR1, A0A0D2UF46, A0A0D2UJV6, A0A0D2UM15, A0A0D2UMT5, A0A0D2VUN5
BZW1/2, W2 domain, and Drug-mediated inhibition of CDK4/CDK6 activity: A0A0D2QT93, A0A0D2S6F6, A0A0D2UJV6, A0A0D2UM15, A0A0D2VUN5
SCAMP family, and Saccharopine dehydrogenase NADP binding domain: A0A0D2NNP7, A0A0D2QYC7, A0A0D2RY21, A0A0D2UCU8, A0A0D2VBZ0
Uncharacterized protein Os04g0629400-like, and SAM dependent carboxyl methyltransferase: A0A0D2P3I8, A0A0D2Q8Q9, A0A0D2QJB0, A0A0D2R0C9, A0A0D2RSW5, A0A0D2TBB4, A0A0D2TMY1, A0A0D2U3L2, A0A0D2U3X0, A0A0D2V4V2, A0A0D2VI97
Mixed, incl. Uncharacterized protein Os04g0629400-like, and Cyclin P/U: A0A0D2P3I8, A0A0D2Q8Q9, A0A0D2QJB0, A0A0D2R0C9, A0A0D2U3L2, A0A0D2V4V2
Mixed, incl. Fungal lipase-like domain, and Tapt1 family: A0A0D2M660, A0A0D2MDD8, A0A0D2NY26, A0A0D2P7Z0, A0A0D2P8A5, A0A0D2PHH1, A0A0D2PLI5, A0A0D2PVQ8, A0A0D2PY84, A0A0D2Q8Y6, A0A0D2Q993, A0A0D2QHB2, A0A0D2QLY0, A0A0D2QQE2, A0A0D2QUW7, A0A0D2QV33, A0A0D2QW12, A0A0D2QWF0, A0A0D2QZG2, A0A0D2RAK7, A0A0D2RGA8, A0A0D2RIL5, A0A0D2RQA8, A0A0D2RSQ4, A0A0D2S6Q5, A0A0D2S7D5, A0A0D2S7P2, A0A0D2S885, A0A0D2S8R7, A0A0D2SEI5, A0A0D2SEJ2, A0A0D2T2I1, A0A0D2T7D6, A0A0D2T9B3, A0A0D2T9B7, A0A0D2TAE8, A0A0D2TES4, A0A0D2TH41, A0A0D2TL24, A0A0D2TR57, A0A0D2TW88, A0A0D2U126, A0A0D2U1P9, A0A0D2U2W4, A0A0D2U381, A0A0D2ULC9, A0A0D2UMJ2, A0A0D2UMS0, A0A0D2UMZ5, A0A0D2UU56, A0A0D2UZ82, A0A0D2VDZ6, A0A0D2VF31, A0A0D2VHM1, A0A0D2W2C9
Mixed, incl. Tapt1 family, and Glycine betaine transport: A0A0D2M660, A0A0D2MDD8, A0A0D2NY26, A0A0D2P7Z0, A0A0D2PHH1, A0A0D2PVQ8, A0A0D2PY84, A0A0D2Q993, A0A0D2QUW7, A0A0D2QV33, A0A0D2QW12, A0A0D2QWF0, A0A0D2QZG2, A0A0D2RAK7, A0A0D2RQA8, A0A0D2S6Q5, A0A0D2S7P2, A0A0D2S8R7, A0A0D2T7D6, A0A0D2TH41, A0A0D2TL24, A0A0D2U126, A0A0D2U1P9, A0A0D2U2W4, A0A0D2U381, A0A0D2ULC9, A0A0D2UMS0, A0A0D2VDZ6, A0A0D2VF31, A0A0D2W2C9
Mixed, incl. Glycine betaine transport, and Cleavage inducing molecular chaperone: A0A0D2M660, A0A0D2MDD8, A0A0D2P7Z0, A0A0D2PHH1, A0A0D2PVQ8, A0A0D2PY84, A0A0D2Q993, A0A0D2QUW7, A0A0D2QV33, A0A0D2QW12, A0A0D2QWF0, A0A0D2QZG2, A0A0D2RQA8, A0A0D2S7P2, A0A0D2S8R7, A0A0D2TL24, A0A0D2U126, A0A0D2U381, A0A0D2ULC9, A0A0D2UMS0, A0A0D2VF31
Mostly uncharacterized, incl. Cleavage inducing molecular chaperone, and Shu complex: A0A0D2M660, A0A0D2MDD8, A0A0D2P7Z0, A0A0D2PVQ8, A0A0D2PY84, A0A0D2Q993, A0A0D2QUW7, A0A0D2QWF0, A0A0D2QZG2, A0A0D2RQA8, A0A0D2S8R7, A0A0D2TL24, A0A0D2U126, A0A0D2U381, A0A0D2UMS0, A0A0D2VF31
Mixed, incl. Cleavage inducing molecular chaperone, and Ribosomal protein S6, plastid/chloroplast: A0A0D2M660, A0A0D2MDD8, A0A0D2Q993, A0A0D2QWF0, A0A0D2QZG2, A0A0D2RQA8, A0A0D2TL24, A0A0D2U381, A0A0D2UMS0, A0A0D2VF31
Mixed, incl. Cleavage inducing molecular chaperone, and Forkhead associated domain: A0A0D2M660, A0A0D2Q993, A0A0D2TL24, A0A0D2UMS0, A0A0D2VF31
Mixed, incl. Shu complex, and MICOS complex subunit Mic10: A0A0D2P7Z0, A0A0D2PVQ8, A0A0D2PY84, A0A0D2QUW7, A0A0D2S8R7, A0A0D2U126
Tapt1 family, and SUN domain-containing Suco/Slp1-like: A0A0D2NY26, A0A0D2S6Q5, A0A0D2T7D6, A0A0D2U1P9, A0A0D2U2W4
Triacylglycerol lipase OBL1-like, and Phospholipase A1 activity: A0A0D2P8A5, A0A0D2PLI5, A0A0D2Q8Y6, A0A0D2QHB2, A0A0D2QLY0, A0A0D2QQE2, A0A0D2RGA8, A0A0D2RIL5, A0A0D2RSQ4, A0A0D2S7D5, A0A0D2S885, A0A0D2SEI5, A0A0D2SEJ2, A0A0D2T2I1, A0A0D2T9B3, A0A0D2T9B7, A0A0D2TAE8, A0A0D2TES4, A0A0D2TR57, A0A0D2TW88, A0A0D2UMJ2, A0A0D2UMZ5, A0A0D2UU56, A0A0D2UZ82, A0A0D2VHM1
Triacylglycerol lipase OBL1-like, and Phospholipase A1-II: A0A0D2P8A5, A0A0D2PLI5, A0A0D2QHB2, A0A0D2QLY0, A0A0D2QQE2, A0A0D2RGA8, A0A0D2RIL5, A0A0D2S7D5, A0A0D2S885, A0A0D2SEI5, A0A0D2SEJ2, A0A0D2T9B3, A0A0D2T9B7, A0A0D2TR57, A0A0D2TW88, A0A0D2UU56, A0A0D2VHM1
Triacylglycerol lipase OBL1-like, and Phospholipase A1-II: A0A0D2PLI5, A0A0D2QHB2, A0A0D2QLY0, A0A0D2RGA8, A0A0D2S7D5, A0A0D2S885, A0A0D2SEI5, A0A0D2SEJ2, A0A0D2T9B3, A0A0D2T9B7, A0A0D2UU56, A0A0D2VHM1
Triacylglycerol lipase OBL1-like, and Phosphatidylserine 1-acylhydrolase activity: A0A0D2PLI5, A0A0D2QLY0, A0A0D2S885, A0A0D2SEI5, A0A0D2T9B3, A0A0D2UU56
Mixed, incl. AN1-like Zinc finger, and CLASP N terminal: A0A0D2N2P2, A0A0D2N4J9, A0A0D2N9T1, A0A0D2NK25, A0A0D2NLX2, A0A0D2PUT5, A0A0D2PWK1, A0A0D2PYJ6, A0A0D2Q0W0, A0A0D2QM04, A0A0D2QPE2, A0A0D2QW18, A0A0D2QYP0, A0A0D2RBT9, A0A0D2RHT1, A0A0D2RPI3, A0A0D2RS26, A0A0D2RSU7, A0A0D2RYQ7, A0A0D2S061, A0A0D2S3X8, A0A0D2S469, A0A0D2S8P1, A0A0D2S9X7, A0A0D2SBJ2, A0A0D2SGC4, A0A0D2SR88, A0A0D2SSE3, A0A0D2TG59, A0A0D2UK97, A0A0D2UXX9, A0A0D2VHJ6, A0A0D2VP33, A0A0D2VW14, A0A0D2W540
AN1-like Zinc finger, and WD40-like beta propeller: A0A0D2N2P2, A0A0D2N9T1, A0A0D2NK25, A0A0D2PUT5, A0A0D2PYJ6, A0A0D2Q0W0, A0A0D2QM04, A0A0D2QPE2, A0A0D2QW18, A0A0D2QYP0, A0A0D2RBT9, A0A0D2RHT1, A0A0D2RPI3, A0A0D2RSU7, A0A0D2RYQ7, A0A0D2S061, A0A0D2S3X8, A0A0D2SGC4, A0A0D2TG59, A0A0D2UK97, A0A0D2UXX9, A0A0D2VP33
AN1-like Zinc finger, and Soybean trypsin inhibitor (Kunitz) family of protease inhibitors: A0A0D2PUT5, A0A0D2PYJ6, A0A0D2Q0W0, A0A0D2QM04, A0A0D2QPE2, A0A0D2QYP0, A0A0D2RBT9, A0A0D2RPI3, A0A0D2RSU7, A0A0D2RYQ7, A0A0D2S061, A0A0D2TG59, A0A0D2UK97, A0A0D2UXX9, A0A0D2VP33
